D-tagatose 6-phosphate degradation in Paenibacillus tyrphae

Class: Carbohydrate metabolism. Proteins placed by automatic annotation (unreviewed entries).

Sub-pathway: D-glyceraldehyde 3-phosphate and glycerone phosphate from D-tagatose 6-phosphate
Step 1 of 2: tagatose-6-phosphate kinase (EC 2.7.1.144). Genes: rbsK (ET33_22460, A0A081NW45), ET33_24780 (A0A081P8S8)
  D-tagatofuranose 6-phosphate + ATP = D-tagatofuranose 1,6-bisphosphate + ADP + H(+) [RHEA:12420]
